Secondary metabolism > terpenoids > methylerythritol phosphate (MEP) pathway > 1-deoxy-d-xylulose 5-phosphate import > D-xylulose 5-phosphate transporter
Lotus japonicus, MapMan bin assignment (MapMan store resource 543)

Identifier: 9.1.2.1.2
Parent bin: Secondary metabolism > terpenoids > methylerythritol phosphate (MEP) pathway > 1-deoxy-d-xylulose 5-phosphate import

Genes assigned to this bin (1):
- lotjagi6g1v0275100
